Aminoacyl-tRNA biosynthesis - Aeromonas mytilicola subsp. aquatica
KEGG pathway amyq00970
Organism: Aeromonas mytilicola subsp. aquatica (Prokaryotes > Bacteria > other Gammaproteobacteria > Aeromonas)
The steps and any description are KEGG's general ones. This genome's genes are matched to them by orthology.
Only part of this genome's gene assignments is listed here.
Class: Genetic Information Processing > Translation

Reactions
  L-Tyrosine => L-Tyrosyl-tRNA(Tyr). ATP + L-Tyrosine + tRNA(Tyr) <=> AMP + Diphosphate + L-Tyrosyl-tRNA(Tyr) (R02918, EC 6.1.1.1). Catalysed by tyrosyl-tRNA synthetase: tyrS (ACFWHB_03110), tyrS (ACFWHB_15445).
  L-Arginine => L-Arginyl-tRNA(Arg). ATP + L-Arginine + tRNA(Arg) <=> AMP + Diphosphate + L-Arginyl-tRNA(Arg) (R03646, EC 6.1.1.19). Catalysed by arginyl-tRNA synthetase: argS (ACFWHB_20350).
  L-Asparagine => L-Asparaginyl-tRNA(Asn). ATP + L-Asparagine + tRNA(Asn) <=> AMP + Diphosphate + L-Asparaginyl-tRNA(Asn) (R03648, EC 6.1.1.22). Catalysed by asparaginyl-tRNA synthetase: asnS (ACFWHB_14850).
  L-Cysteine => L-Cysteinyl-tRNA(Cys). ATP + L-Cysteine + tRNA(Cys) <=> AMP + Diphosphate + L-Cysteinyl-tRNA(Cys) (R03650, EC 6.1.1.16). Catalysed by cysteinyl-tRNA synthetase: cysS (ACFWHB_08255).
  L-Glutamine => Glutaminyl-tRNA. ATP + L-Glutamine + tRNA(Gln) <=> AMP + Diphosphate + Glutaminyl-tRNA (R03652, EC 6.1.1.18). Catalysed by glutaminyl-tRNA synthetase: glnS (ACFWHB_14610).
  Glycine => Glycyl-tRNA(Gly). ATP + Glycine + tRNA(Gly) <=> AMP + Diphosphate + Glycyl-tRNA(Gly) (R03654, EC 6.1.1.14). Catalysed by glycyl-tRNA synthetase alpha chain: glyQ (ACFWHB_20955); glycyl-tRNA synthetase beta chain: glyS (ACFWHB_20960).
  L-Histidine => L-Histidyl-tRNA(His). ATP + L-Histidine + tRNA(His) <=> AMP + Diphosphate + L-Histidyl-tRNA(His) (R03655, EC 6.1.1.21). Catalysed by histidyl-tRNA synthetase: hisS (ACFWHB_09230).
  L-Isoleucine => L-Isoleucyl-tRNA(Ile). ATP + L-Isoleucine + tRNA(Ile) <=> AMP + Diphosphate + L-Isoleucyl-tRNA(Ile) (R03656, EC 6.1.1.5). Catalysed by isoleucyl-tRNA synthetase: ileS (ACFWHB_18285).
  L-Leucine => L-Leucyl-tRNA. ATP + L-Leucine + tRNA(Leu) <=> AMP + Diphosphate + L-Leucyl-tRNA (R03657, EC 6.1.1.4). Catalysed by leucyl-tRNA synthetase: leuS (ACFWHB_16060).
  L-Lysine => L-Lysyl-tRNA. ATP + L-Lysine + tRNA(Lys) <=> AMP + Diphosphate + L-Lysyl-tRNA (R03658, EC 6.1.1.6). Catalysed by lysyl-tRNA synthetase, class II: lysS (ACFWHB_16610).
  L-Methionyl-tRNA + 10-Formyltetrahydrofolate <=> Tetrahydrofolate + N-Formylmethionyl-tRNA (R03940, EC 2.1.2.9). Catalysed by methionyl-tRNA formyltransferase: fmt (ACFWHB_00915).
  L-Phenylalanine => L-Phenylalanyl-tRNA(Phe). ATP + L-Phenylalanine + tRNA(Phe) <=> AMP + Diphosphate + L-Phenylalanyl-tRNA(Phe) (R03660, EC 6.1.1.20). Catalysed by phenylalanyl-tRNA synthetase alpha chain: pheS (ACFWHB_10375); phenylalanyl-tRNA synthetase beta chain: pheT (ACFWHB_10380).
  L-Serine => L-Seryl-tRNA(Ser). ATP + L-Serine + tRNA(Ser) <=> AMP + Diphosphate + L-Seryl-tRNA(Ser) (R03662, EC 6.1.1.11). Catalysed by seryl-tRNA synthetase: serS (ACFWHB_12345).
  L-Threonine => L-Threonyl-tRNA(Thr). ATP + L-Threonine + tRNA(Thr) <=> AMP + Diphosphate + L-Threonyl-tRNA(Thr) (R03663, EC 6.1.1.3). Catalysed by threonyl-tRNA synthetase: thrS (ACFWHB_10355).
  L-Tryptophan => L-Tryptophanyl-tRNA(Trp). ATP + L-Tryptophan + tRNA(Trp) <=> AMP + Diphosphate + L-Tryptophanyl-tRNA(Trp) (R03664, EC 6.1.1.2). Catalysed by tryptophanyl-tRNA synthetase: trpS (ACFWHB_00220), trpS (ACFWHB_15750).
  L-Aspartate => L-Aspartyl-tRNA(Asp). tRNA(Asp) + L-Aspartate + ATP <=> L-Aspartyl-tRNA(Asp) + Diphosphate + AMP (R05577, EC 6.1.1.12). Catalysed by aspartyl-tRNA synthetase: aspS (ACFWHB_14680).
  L-Glutamate => L-Glutamyl-tRNA(Glu). tRNA(Glu) + L-Glutamate + ATP <=> L-Glutamyl-tRNA(Glu) + Diphosphate + AMP (R05578, EC 6.1.1.17). Catalysed by glutamyl-tRNA synthetase: gltX (ACFWHB_16890).
  L-Serine => L-Seryl-tRNA(Sec). ATP + L-Serine + tRNA(Sec) <=> AMP + Diphosphate + L-Seryl-tRNA(Sec) (R08218, EC 6.1.1.11). Catalysed by seryl-tRNA synthetase: serS.

Other genes on the map
  ACFWHB_18780: tRNA-Arg [K14219]
  ACFWHB_19985: tRNA-Trp [K14235]
  ACFWHB_20000: tRNA-Tyr [K14236]
